L-ascorbate biosynthesis in Gossypium gossypioides

Class: Cofactor biosynthesis. Proteins placed by automatic annotation (unreviewed entries).

Member: L-gulonolactone oxidase (EC 1.1.3.8). Genes: Gogos_016079 (A0A7J9B6I3)
  L-gulono-1,4-lactone + O2 = L-ascorbate + H2O2 + H(+) [RHEA:32363]
